MapMan bin: Solute transport > carrier-mediated transport > DMT superfamily > NST-TPT group > nucleotide sugar transporter (ROCK)
Species: Tarenaya hassleriana
Database: MapMan bin assignment (PLAZA 5.0)
Identifier: 24.2.1.1.9
Parent bin: Solute transport > carrier-mediated transport > DMT superfamily > NST-TPT group

Genes assigned to this bin (1):
- THA.LOC104798971
